# Predicted complex ACADVL-DHRS4
Organism: Homo sapiens
Complex Portal accession: CPX-22437

Components:
ACADVL (Very long-chain acyl-CoA dehydrogenase, mitochondrial, UniProt P49748)
DHRS4 (Dehydrogenase/reductase SDR family member 4, UniProt Q9BTZ2)

hu.MAP: huMAP3_08580.1
Evidence: machine learning method evidence used in automatic assertion (ECO:0008004)